Organism: Homo sapiens

Components:
CHEK1 (Serine/threonine-protein kinase Chk1, UniProt O14757)
TDP2 (Tyrosyl-DNA phosphodiesterase 2, UniProt O95551)
USP11 (Ubiquitin carboxyl-terminal hydrolase 11, UniProt P51784)
TCEAL1 (Transcription elongation factor A protein-like 1, UniProt Q15170)
ZUP1 (Zinc finger-containing ubiquitin peptidase 1, UniProt Q96AP4)
SCNM1 (Sodium channel modifier 1, UniProt Q9BWG6)
SBNO2 (Protein strawberry notch homolog 2, UniProt Q9Y2G9)
KDM3A (Lysine-specific demethylase 3A, UniProt Q9Y4C1)

hu.MAP: huMAP3_03254.1
Evidence: machine learning method evidence used in automatic assertion (ECO:0008004)

Complex: Predicted complex CHEK1-KDM3A-SBNO2-SCNM1 and others
Complex Portal accession: CPX-15285